# Phosphotransferase system (PTS) - Clostridium taeniosporum
KEGG pathway ctae02060
Organism: Clostridium taeniosporum (Prokaryotes > Bacteria > Clostridia > Clostridium)
Projected from a reference pathway through KEGG orthologs, so not all of it need apply to this organism.
Class: Environmental Information Processing > Membrane transport

The phosphoenolpyruvate (PEP)-dependent phosphotransferase system (PTS) is a major mechanism used by bacteria for uptake of carbohydrates, particularly hexoses, hexitols, and disaccharides, where the source of energy is from PEP. The PTS consists of two general components, enzyme I (EI) and histidine phosphocarrier protein (HPr), and of membrane-bound sugar specific permeases (enzymes II). Each enzyme II (EII) complex consists of one or two hydrophobic integral membrane domains (domains C and D) and two hydrophilic domains (domains A and B). EII complexes may exist as distinct proteins or as a single multidomain protein. The PTS catalyzes the uptake of carbohydrates and their conversion into their respective phosphoesters during transport. There are four successive phosphoryl transfers in the PTS. Initial autophosphorylation of EI, using PEP as a substrate, is followed by transfer of the phosphoryl group from EI to HPr. EIIA catalyzes the self-phosphoryl transfer from HPr after which the phosphoryl group is transferred to histidine or cysteine residues of EIIB. The sugar is transported through the membrane-bound EIIC and is phosphorylated by the appropriate sugar-specific EIIB.

## Interactions and regulation (reference wiring, genes placed by orthology)
* Key: -> activation, -| inhibition, => induced expression, =| repressed expression, --- binding, -+- dissociation, ..> indirect effect, -/- lost interaction, ... state change.
* ptsP -> BGI42_05930 [ptsH] (phosphorylation)
* BGI42_05930 [ptsH] -> BGI42_13665 [crr]; BGI42_03455 [nagE]; BGI42_11615 [bglF]/BGI42_11895 [bglF]; the complex of BGI42_07720 [treB] + BGI42_13665 [crr]; the complex of BGI42_06345 [celB] + BGI42_06325 [celA] + BGI42_06330 [celC]; the complex of BGI42_03305 [manZ] + BGI42_03300 [manY] + BGI42_03295 [manX]; the complex of BGI42_12355 [agaV] + BGI42_12345 [agaE] + BGI42_12350 [agaW] + BGI42_12330 [agaF]; BGI42_12330 [agaF]; the complex of BGI42_15805 [srlE]/BGI42_15810 [srlE] + BGI42_01795 [srlB] + srlA; the complex of BGI42_14280 [ulaA] + BGI42_14290 [ulaC] + BGI42_14285 [ulaB]; BGI42_13670 [ptsG] (phosphorylation)
* BGI42_13665 [crr] is linked to D-Glucose 6-phosphate (relation type not given)
* The complex of BGI42_03305 [manZ] + BGI42_03300 [manY] + BGI42_03295 [manX] is linked to D-Mannose 6-phosphate (relation type not given)
* BGI42_13670 [ptsG] is linked to D-Glucose 6-phosphate (relation type not given)
* BGI42_03455 [nagE] is linked to N-Acetyl-D-glucosamine 6-phosphate (relation type not given)
* BGI42_13665 [crr] is linked to Maltose 6'-phosphate/D-Glucose 6-phosphate (relation type not given)
* BGI42_11615 [bglF]/BGI42_11895 [bglF] is linked to Arbutin 6-phosphate/Salicin 6-phosphate (relation type not given)
* BGI42_13665 [crr] is linked to Arbutin 6-phosphate/Salicin 6-phosphate/6-Phospho-beta-D-glucosyl-(1,4)-D-glucose (relation type not given)
* BGI42_12330 [agaF] is linked to D-Galactosamine 6-phosphate (relation type not given)
* The complex of BGI42_12355 [agaV] + BGI42_12345 [agaE] + BGI42_12350 [agaW] + BGI42_12330 [agaF] is linked to N-Acetyl-D-galactosamine 6-phosphate (relation type not given)
* BGI42_13665 [crr] is linked to N-Acetylmuramic acid 6-phosphate (relation type not given)
* The complex of BGI42_07720 [treB] + BGI42_13665 [crr] is linked to alpha,alpha'-Trehalose 6-phosphate (relation type not given)
* The complex of BGI42_15805 [srlE]/BGI42_15810 [srlE] + BGI42_01795 [srlB] + srlA is linked to Sorbitol 6-phosphate (relation type not given)
* The complex of BGI42_14280 [ulaA] + BGI42_14290 [ulaC] + BGI42_14285 [ulaB] is linked to L-Ascorbate 6-phosphate (relation type not given)
* The complex of BGI42_06345 [celB] + BGI42_06325 [celA] + BGI42_06330 [celC] is linked to N,N'-Diacetylchitobiose 6'-phosphate/6-Phospho-beta-D-glucosyl-(1,4)-D-glucose (relation type not given)
* BGI42_05930 [ptsH] -> BGI42_08885 [fruA] (phosphorylation)
* D-Glucose is linked to BGI42_13665 [crr] (relation type not given)
* D-Mannose is linked to the complex of BGI42_03305 [manZ] + BGI42_03300 [manY] + BGI42_03295 [manX] (relation type not given)
* pfkB is linked to beta-D-Fructose 1,6-bisphosphate (relation type not given)
* N-Acetyl-D-glucosamine is linked to BGI42_03455 [nagE] (relation type not given)
* Maltose/D-Glucose is linked to BGI42_13665 [crr] (relation type not given)
* D-Glucose/D-Glucoside is linked to BGI42_13670 [ptsG] (relation type not given)
* Arbutin/Salicin is linked to BGI42_11615 [bglF]/BGI42_11895 [bglF] (relation type not given)
* Arbutin/Salicin/Cellobiose is linked to BGI42_13665 [crr] (relation type not given)
* N-Acetyl-D-galactosamine is linked to the complex of BGI42_12355 [agaV] + BGI42_12345 [agaE] + BGI42_12350 [agaW] + BGI42_12330 [agaF] (relation type not given)
* D-Galactosamine is linked to BGI42_12330 [agaF] (relation type not given)
* alpha,alpha-Trehalose is linked to the complex of BGI42_07720 [treB] + BGI42_13665 [crr] (relation type not given)
* N-Acetylmuramate is linked to BGI42_13665 [crr] (relation type not given)
* D-Sorbitol is linked to the complex of BGI42_15805 [srlE]/BGI42_15810 [srlE] + BGI42_01795 [srlB] + srlA (relation type not given)
* Ascorbate is linked to the complex of BGI42_14280 [ulaA] + BGI42_14290 [ulaC] + BGI42_14285 [ulaB] (relation type not given)
* Cellobiose/Chitobiose is linked to the complex of BGI42_06345 [celB] + BGI42_06325 [celA] + BGI42_06330 [celC] (relation type not given)

## Genes
* ptsP (BGI42_01305): phosphoenolpyruvate--protein phosphotransferase [K08483; EC 2.7.3.9]
* BGI42_05930: HPr family phosphocarrier protein [K02784]
* BGI42_13670: PTS glucose transporter subunit IIB [K20118; EC 2.7.1.199]
* BGI42_13665: PTS glucose transporter subunit IIA [K02777; EC 2.7.1.-]
* BGI42_03455: PTS sugar transporter [K02804; EC 2.7.1.193]
* BGI42_01500: PTS transporter subunit IICB [K20108; EC 2.7.1.208]
* BGI42_11615: protein-L-isoaspartate O-methyltransferase [K02757; EC 2.7.1.-]
* BGI42_11895: PTS beta-glucoside transporter subunit IIABC [K02757; EC 2.7.1.-]
* BGI42_12795: alpha-glucoside-specific phosphotransferase enzyme IIB component [K02750; EC 2.7.1.208, 2.7.1.-]
* BGI42_07720: PTS trehalose transporter subunit IIBC [K02819; EC 2.7.1.201]
* BGI42_06330: PTS lactose/cellobiose transporter subunit IIA [K02759; EC 2.7.1.196, 2.7.1.205]
* BGI42_06325: PTS sugar transporter subunit IIB [K02760; EC 2.7.1.196, 2.7.1.205]
* BGI42_06345: PTS lactose transporter subunit IIC [K02761]
* BGI42_03295: PTS mannose transporter subunit IIAB [K02794; EC 2.7.1.191]
* BGI42_03300: PTS mannose/fructose/sorbose transporter subunit IIC [K02795]
* BGI42_03305: PTS mannose family transporter subunit IID [K02796]
* BGI42_12330: PTS fructose transporter subunit IIA [K02744; EC 2.7.1.-]
* BGI42_12355: PTS N-acetylgalactosamine transporter subunit IIB [K02745; EC 2.7.1.-]
* BGI42_12350: PTS sugar transporter subunit IIC [K02746]
* BGI42_12345: PTS N-acetylgalactosamine transporter subunit IID [K02747]
* BGI42_01795: PTS sorbose transporter subunit IIB [K02781; EC 2.7.1.198]
* BGI42_15805: PTS sorbose transporter subunit IIB [K02782; EC 2.7.1.198]
* BGI42_15810: PTS sorbitol transporter subunit IIB [K02782; EC 2.7.1.198]
* srlA (BGI42_01785): PTS glucitol/sorbitol transporter subunit IIC [K02783]
* BGI42_14290: PTS sugar transporter subunit IIA [K02821; EC 2.7.1.194]
* BGI42_14285: PTS mannitol transporter subunit IIB [K02822; EC 2.7.1.194]
* BGI42_14280: PTS ascorbate transporter subunit IIC [K03475]
* BGI42_08885: PTS fructose transporter subunit IIC [K02770; EC 2.7.1.202]
* pfkB (BGI42_08890): 1-phosphofructokinase [K00882; EC 2.7.1.56]
